Starch and sucrose metabolism - Zophobihabitans entericus
KEGG pathway orb00500
Organism: Zophobihabitans entericus (Prokaryotes > Bacteria > other Gammaproteobacteria > Zophobihabitans)
Genes are placed on KEGG's reference pathway by orthology. The organism may not use every step.
Class: Metabolism > Carbohydrate metabolism

[Reactions]
* D-Glucose 1-phosphate => UDP-glucose. UTP + D-Glucose 1-phosphate <=> Diphosphate + UDP-glucose (R00289, EC 2.7.7.9). Catalysed by UTP--glucose-1-phosphate uridylyltransferase: galU (IPMB12_11610).
* D-Glucose 1-phosphate <=> D-Glucose 6-phosphate (R08639, EC 5.4.2.2). Catalysed by phosphoglucomutase: IPMB12_08885.
* D-Glucose 6-phosphate <=> D-Fructose 6-phosphate (R00771, EC 5.3.1.9). Catalysed by glucose-6-phosphate isomerase: pgi (IPMB12_01340).
* alpha,alpha-Trehalose => alpha,alpha'-Trehalose 6-phosphate. alpha,alpha-Trehalose + Protein N(pi)-phospho-L-histidine <=> alpha,alpha'-Trehalose 6-phosphate + Protein histidine (R02780, EC 2.7.1.201). Catalysed by sugar PTS system EIIA component: crr (IPMB12_01330).
* Cellobiose => 6-Phospho-beta-D-glucosyl-(1,4)-D-glucose. Protein N(pi)-phospho-L-histidine + Cellobiose <=> Protein histidine + 6-Phospho-beta-D-glucosyl-(1,4)-D-glucose (R11172, EC 2.7.1.205). Catalysed by cellobiose PTS system EIIA component: IPMB12_01670; cellobiose PTS system EIIB component: IPMB12_01675; cellobiose PTS system EIIC component: IPMB12_01680.
* 6-Phospho-beta-D-glucosyl-(1,4)-D-glucose => D-Glucose 6-phosphate + D-Glucose. 6-Phospho-beta-D-glucosyl-(1,4)-D-glucose + H2O <=> D-Glucose + D-Glucose 6-phosphate (R00839, EC 3.2.1.86). Catalysed by 6-phospho-beta-glucosidase: ascB (IPMB12_08305).
* Maltose => D-Glucose. Maltose + H2O <=> 2 D-Glucose (R00028, EC 3.2.1.20). Catalysed by alpha-glucosidase: IPMB12_01245.
* Maltose => Maltose 6'-phosphate. Protein N(pi)-phospho-L-histidine + Maltose <=> Protein histidine + Maltose 6'-phosphate (R04111, EC 2.7.1.208). Catalysed by sugar PTS system EIIA component: crr.
* Sucrose => D-Glucose + D-Fructose. Sucrose + H2O <=> D-Fructose + D-Glucose (R00801, EC 3.2.1.20). Catalysed by alpha-glucosidase: IPMB12_01245.
